Organism: Stutzerimonas degradans. Proteins placed by automatic annotation (unreviewed entries).

Sub-pathway: 5-oxo-4,5-dihydro-2-furylacetate from catechol
Step 1 of 3: catechol 1,2-dioxygenase (EC 1.13.11.1). Genes: catA (CXK95_00025, A0A8E2QFA4)
  catechol + O2 = cis,cis-muconate + 2 H(+) [RHEA:23852]
Step 3 of 3: muconolactone Delta-isomerase (EC 5.3.3.4). Genes: catC (CXK95_00030, A0A8E2QGS3)
  (S)-muconolactone = (4,5-dihydro-5-oxofuran-2-yl)-acetate [RHEA:12348]

Sub-pathway: acetyl-CoA and succinyl-CoA from 3-oxoadipate
Step 1 of 2: 3-oxoadipate CoA-transferase (EC 2.8.3.6). Genes: CXK95_11185 (A0A8E2QCG4), CXK95_11190 (A0A8E2QCM4), CXK95_02000 (A0A8E2U2L0), CXK95_02005 (A0A8E2U2R9)
  3-oxoadipate + succinyl-CoA = 3-oxoadipyl-CoA + succinate [RHEA:12048]

Pathway: beta-ketoadipate pathway (aromatic compound metabolism) in Stutzerimonas degradans.
